ADP-L-glycero-beta-D-manno-heptose biosynthesis in Pseudomonas duriflava

Class: Nucleotide-sugar biosynthesis. Proteins placed by automatic annotation (unreviewed entries).

Sub-pathway: ADP-L-glycero-beta-D-manno-heptose from D-glycero-beta-D-manno-heptose 7-phosphate
Step 3 of 4: D-glycero-beta-D-manno-heptose 1-phosphate adenylyltransferase (EC 2.7.7.70); D-glycero-beta-D-manno-heptose-7-phosphate kinase (EC 2.7.1.167). Genes: hldE (IQ22_02073, A0A562QBT2)
  D-glycero-beta-D-manno-heptose 1-phosphate + ATP + H(+) = ADP-D-glycero-beta-D-manno-heptose + diphosphate [RHEA:27465]
  D-glycero-beta-D-manno-heptose 7-phosphate + ATP = D-glycero-beta-D-manno-heptose 1,7-bisphosphate + ADP + H(+) [RHEA:27473]
